One subsystem of Flavobacterium_frigidarium_S25_bc21_testmultiplegenomes (TheMEMOLab/SalmonMicrobialGenomeAtlas_SMGA), a genome-scale metabolic model of Flavobacterium frigidarium: 18 reactions and 16 genes.
The model file names no subsystems; reactions are grouped by the subsystem or pathway that their identifiers have in BiGG, VMH, KEGG or MetaCyc, so a group may be only a fragment of its pathway.

1. phosphoenolpyruvate D arabinose 5 phosphate C 1 carboxyvinyltransferase phosphate hydrolysing 2 carboxy 2 oxoethyl forming, EC 2.5.1.55, 4.1.2.16
   H2O + Phosphoenolpyruvate + D-Arabinose 5-phosphate => Phosphate + 3-Deoxy-D-manno-octulosonate 8-phosphate  (cytosol)
   Genes: Flavobacterium_frigidarium_S25_bc21__testmultiplegenomes.RAST.CDS.2840

2. 3 Deoxy D manno octulosonate 8 phosphate 8 phosphohydrolase, EC 3.1.3.45
   H2O + 3-Deoxy-D-manno-octulosonate 8-phosphate => Phosphate + 3-Deoxy-D-manno-2-octulosonate  (cytosol)
   Genes: Flavobacterium_frigidarium_S25_bc21__testmultiplegenomes.RAST.CDS.3071

3. CTP 3 deoxy D manno octulosonate cytidylyltransferase, EC 2.7.7.38
   CTP + 3-Deoxy-D-manno-2-octulosonate => H+ + Diphosphate + CMP-3-deoxy-D-manno-octulosonate  (cytosol)
   Genes: Flavobacterium_frigidarium_S25_bc21__testmultiplegenomes.RAST.CDS.3323 or Flavobacterium_frigidarium_S25_bc21__testmultiplegenomes.RAST.CDS.3322

4. CMP 3 deoxy D manno oct 2 ulosonate lipid IVA 3 deoxy D manno oct 2 ulosonate transferase, EC 2.4.99.12
   CMP-3-deoxy-D-manno-octulosonate + 2,3,2'3'-Tetrakis(beta-hydroxymyristoyl)-D-glucosaminyl-1,6-beta-D-glucosamine 1,4'-bisphosphate <=> H+ + CMP + KDO-lipid IV(A)  (cytosol)
   Genes: Flavobacterium_frigidarium_S25_bc21__testmultiplegenomes.RAST.CDS.2222

5. CMP 3 deoxy D manno oct 2 ulosonate KDO lipid IVA 3 deoxy D manno oct 2 ulosonate transferase, EC 2.4.99.13
   CMP-3-deoxy-D-manno-octulosonate + KDO-lipid IV(A) <=> H+ + CMP + KDO(2)-lipid IV(A)  (cytosol)
   Genes: Flavobacterium_frigidarium_S25_bc21__testmultiplegenomes.RAST.CDS.2222

6. R05146, EC 2.3.1.-, 2.3.1.241
   KDO(2)-lipid IV(A) + Dodecanoyl-ACP (n-C12:0ACP) => ACP + KDO(2)-lipid IV(A) with laurate  (cytosol)
   Genes: Flavobacterium_frigidarium_S25_bc21__testmultiplegenomes.RAST.CDS.308

7. R05075, EC 2.3.1.-
   Myristoyl-ACP (n-C14:0ACP) + KDO(2)-lipid IV(A) with laurate => ACP + KDO(2)-lipid (A)  (cytosol)
   Genes: unknown gene

8. D glycero beta D manno heptose 7 phosphate aldose ketose isomerase, EC 5.3.1.28
   Sedoheptulose 7-phosphate => D-Glycero-D-manno-heptose 7-phosphate  (cytosol)
   Genes: unknown gene

9. ATP D glycero beta D manno heptose 7 phosphate 1 phosphotransferase, EC 2.7.1.167
   ATP + D-Glycero-D-manno-heptose 7-phosphate => H+ + ADP + D-Glycero-D-manno-heptose 1,7-bisphosphate  (cytosol)
   Genes: unknown gene

10. D glycero beta D manno heptose 1 7 bisphosphate 7 phosphohydrolase, EC 3.1.3.82
   H2O + D-Glycero-D-manno-heptose 1,7-bisphosphate => Phosphate + D-Glycero-D-manno-heptose 1-phosphate  (cytosol)
   Genes: unknown gene

11. ATP D glycero beta D manno heptose 1 phosphate adenylyltransferase, EC 2.7.7.70
   ATP + D-Glycero-D-manno-heptose 1-phosphate => Diphosphate + ADP-D-glycero-D-manno-heptose  (cytosol)
   Genes: unknown gene

12. ADP D glycero D manno heptose 6 epimerase, EC 5.1.3.20
   ADP-D-glycero-D-manno-heptose => ADP-L-glycero-D-manno-heptose  (cytosol)
   Genes: unknown gene

13. 3 Hydroxytetradecanoly acyl carrier protein UDP N acetyl glucosamine 3 O 3 hydroxytetradecanoyltransferase, EC 2.3.1.129
   H+ + UDP-N-acetyl-D-glucosamine + (R)-3-Hydroxytetradecanoyl-[acyl-carrier protein] => UDP-3-O-(3-hydroxytetradecanoyl)-N-acetylglucosamine + ACP  (cytosol)
   Genes: Flavobacterium_frigidarium_S25_bc21__testmultiplegenomes.RAST.CDS.64 or (Flavobacterium_frigidarium_S25_bc21__testmultiplegenomes.RAST.CDS.1866 or Flavobacterium_frigidarium_S25_bc21__testmultiplegenomes.RAST.CDS.3263)

14. UDP 3 O 3R 3 hydroxymyristoyl N acetylglucosamine amidohydrolase, EC 3.5.1.108
   H2O + UDP-3-O-(3-hydroxytetradecanoyl)-N-acetylglucosamine <=> Acetate + UDP-3-O-(3-hydroxytetradecanoyl)-D-glucosamine  (cytosol)
   Genes: Flavobacterium_frigidarium_S25_bc21__testmultiplegenomes.RAST.CDS.65

15. 3R 3 hydroxymyristoyl acyl carrier protein UDP 3 O 3R 3 hydroxymyristoyl alpha D glucosamine N acetyltransferase, EC 2.3.1.191
   UDP-3-O-(3-hydroxytetradecanoyl)-D-glucosamine + (R)-3-Hydroxytetradecanoyl-[acyl-carrier protein] => UDP-2,3-bis(3-hydroxytetradecanoyl)glucosamine + ACP  (cytosol)
   Genes: Flavobacterium_frigidarium_S25_bc21__testmultiplegenomes.RAST.CDS.66 or Flavobacterium_frigidarium_S25_bc21__testmultiplegenomes.RAST.CDS.62 or Flavobacterium_frigidarium_S25_bc21__testmultiplegenomes.RAST.CDS.2800

16. UDP 2 3 bis3R 3 hydroxymyristoyl alpha D glucosamine 2 3 bis3R 3 hydroxymyristoyl beta D glucosaminyl 1 phosphate phosphohydrolase, EC 3.6.1.54
   H2O + UDP-2,3-bis(3-hydroxytetradecanoyl)glucosamine => 2 H+ + UMP + 2,3-Bis(3-hydroxytetradecanoyl)-beta-D-glucosaminyl 1-phosphate  (cytosol)
   Genes: Flavobacterium_frigidarium_S25_bc21__testmultiplegenomes.RAST.CDS.1965

17. UDP 2 3 bis3 hydroxytetradecanoylglucosamine 2 3 bis 3 hydroxytetradecanoyl alpha D glucosaminyl 1 phosphate 2 3 bis3 hydroxytetradecanoyl glucosaminyltransferase, EC 2.4.1.182
   UDP-2,3-bis(3-hydroxytetradecanoyl)glucosamine + 2,3-Bis(3-hydroxytetradecanoyl)-beta-D-glucosaminyl 1-phosphate <=> UDP + Lipid A Disaccharide  (cytosol)
   Genes: Flavobacterium_frigidarium_S25_bc21__testmultiplegenomes.RAST.CDS.1277

18. ATP 2 3 2 3 tetrakis3 hydroxytetradecanoyl D glucosaminyl beta D 1 6 glucosaminyl alpha phosphate 4 O phosphotransferase, EC 2.7.1.130
   ATP + Lipid A Disaccharide => H+ + ADP + 2,3,2'3'-Tetrakis(beta-hydroxymyristoyl)-D-glucosaminyl-1,6-beta-D-glucosamine 1,4'-bisphosphate  (cytosol)
   Genes: Flavobacterium_frigidarium_S25_bc21__testmultiplegenomes.RAST.CDS.987

Subsystem: Lipopolysaccharide biosynthesis